A KEGG organism pathway
Organism: Peromyscus leucopus (white-footed mouse) (Eukaryotes > Animals > Mammals > Rodents)
Derived from the reference map by orthology, which does not show that the pathway is active here.

## Interactions and regulation (reference wiring, genes placed by orthology)
- Key: -> activation, -| inhibition, => induced expression, =| repressed expression, --- binding, -+- dissociation, ..> indirect effect, -/- lost interaction, ... state change.
- Drd2/Cnr1 -> Gnai3 group (Gnai3, Gnai1, Gnai2, Gnao1)
- Calcium cation --- Calm3 group (Calm3, Calml4, Calm1, Calml6, Calml3, Calm2, 114708768 [CALM])
- Calm3 group -> Adcy1 group (Adcy1, Adcy2, Adcy3, Adcy4, Adcy5, Adcy6, Adcy7, Adcy8, Adcy9)
- Adcy1 group -> 3',5'-Cyclic AMP
- 3',5'-Cyclic AMP -> Rapgef3/Rapgef4
- Rapgef3/Rapgef4 -> Rap1a/Rap1b
- Mras -| Rapgef5
- Rapgef5 -> Rap1a/Rap1b
- GDP --- Rap1a/Rap1b
- Dock4 -> Rap1a/Rap1b
- Rap1gap -> Rap1a/Rap1b
- Rap1a/Rap1b -> the complex of Src + Farp2; the complex of Vav2/Vav1/Vav3 + Tiam1; Afdn; Krit1; Rgs14; Rassf5; Prkd2 group (Prkd2, Prkd1, 114683572 [PKD], 114695785 [PKD]); Braf; Map2k3/Map2k6; Pik3cd group (Pik3cd, Pik3cb, Pik3ca, Pik3r2, Pik3r1, Pik3r3); Plce1
- Rap1a/Rap1b -| Id1; Ralgds
- Ralgds -> Rala/Ralb/114680725 [RALB]; Rac1/Rac2/Rac3
- Id1 -| Thbs1
- the complex of Src + Farp2 -> Cdc42/114691309 [CDC42]/114701275 [CDC42]
- Cdc42/114691309 [CDC42]/114701275 [CDC42] -> Actg1/Actb/114684256 [ACTB_G1]; the complex of Prkcz/Prkci + Pard6a/Pard6b/Pard6g + Pard3
- Rassf5 -> Itgal group (Itgal, Itgb2, Itgb1, 114704404 [ITGAM], 114700344 [ITGB2])
- Rgs14 -> Itgal group
- Krit1 -> Ctnnb1
- Ctnnb1 -> 114683440 [CDH1]
- Afdn -> Ctnnd1
- Afdn -| Sipa1
- Sipa1 -> Rap1a/Rap1b
- Ctnnd1 -> 114683440 [CDH1]
- the complex of Vav2/Vav1/Vav3 + Tiam1 -> Rac1/Rac2/Rac3
- Rac1/Rac2/Rac3 -> the complex of Prkcz/Prkci + Pard6a/Pard6b/Pard6g + Pard3
- Pik3cd group -> Akt2/Akt3/Akt1
- Map2k3/Map2k6 -> Mapk12 group (Mapk12, Mapk11, Mapk13, Mapk14)
- Braf -> Map2k1/Map2k2
- Map2k1/Map2k2 -> Mapk1/Mapk3/114710523 [ERK] (phosphorylation)
- Prkd2 group -> Itgal group
- Tln2/Tln1 -> Itga2b/Itgb3
- F2r group (F2r, F2rl3, P2ry1, Fpr1, Lpar1, Lpar3, Lpar4, Lpar5, Adora2a, Adora2b, 114702904 [F2R], 114682879 [LPAR2], 114686692 [LPAR2]) -> 114682025 [GNAS]/114682029 [GNAS]; 114696911 [GNAQ]
- 114696911 [GNAQ] -> Plcb3 group (Plcb3, Plcb4, Plcb1, Plcb2)
- Plcb3 group -> Diacylglycerol; Calcium cation
- Calcium cation -> Rasgrp2
- Rasgrp2 -> Rap1a/Rap1b
- Diacylglycerol -> Rasgrp3
- Rasgrp3 -> Rap1a/Rap1b
- 114682025 [GNAS]/114682029 [GNAS] -> Adcy1 group
- Sipa1l1 -> Rap1a/Rap1b
- Sipa1l2 -> Rap1a/Rap1b
- Pfn1 group (Pfn1, Pfn3, Pfn4, Pfn2, 114706479 [PFN], 119087513 [PFN]) -> Actg1/Actb/114684256 [ACTB_G1]
- Vasp/Enah/Evl -> Actg1/Actb/114684256 [ACTB_G1]
- Rhoa/114700910 [RHOA] -> Actg1/Actb/114684256 [ACTB_G1]
- Egf group (Egf, Fgf1, Fgf2, Fgf18, Fgf22, Fgf9, Fgf20, Fgf3, Fgf4, Fgf5, Fgf17, Fgf6, Fgf10, Fgf16, Fgf8, Fgf7, Fgf19, Fgf21, Fgf23, Ngf, Ins, Igf1, Pdgfa, Pdgfb, Pdgfc, Pdgfd, Csf1, Kitlg, Vegfa, Vegfb, Pgf, Vegfc, Vegfd, Hgf, Angpt1, Angpt2, Angpt4, Efna2, Efna5, Efna4, Efna1, Efna3) -> Egfr group (Egfr, Fgfr1, Fgfr2, Fgfr3, Fgfr4, Ngfr, Insr, Igf1r, Pdgfra, Pdgfrb, Csf1r, Kit, Flt1, Flt4, Kdr, Met, Tek, Epha2)
- Egfr group -> Plcb3 group; Crkl/Crk/119088838 [CRK]
- Crkl/Crk/119088838 [CRK] -> Rapgef1
- Rapgef1 -> Rap1a/Rap1b
- 114683440 [CDH1] -> Rapgef1
- Bcar1 -> Crkl/Crk/119088838 [CRK]
- Ctnnb1 -> Magi1/Magi2/Magi3
- Magi1/Magi2/Magi3 -> Rapgef2/Rapgef6
- Rapgef2/Rapgef6 -> Rap1a/Rap1b
- Lat -> the complex of Lcp2 + Fyb1 + Skap1
- Plcg1 -> Diacylglycerol; Calcium cation
- Diacylglycerol -> Prkca/Prkcb/Prkcg
- Prkca/Prkcb/Prkcg -> Prkd2 group
- Prkd2 group -> Rap1a/Rap1b
- the complex of Lcp2 + Skap1 -> Rap1a/Rap1b
- GTP --- Rap1a/Rap1b
- Hras group (Hras, Kras, Nras, Rras, 114685127 [HRAS], 114688488 [HRAS], 114693493 [HRAS], 114696553 [HRAS]) -> Braf; Raf1; Plce1
- Hras group --- GTP
- Raf1 -> Map2k1/Map2k2

## Genes
- Pik3cd (114684032): LOW QUALITY PROTEIN: phosphatidylinositol 4,5-bisphosphate 3-kinase catalytic subunit delta isoform [K00922; EC 2.7.1.153]
- Pik3cb (114693559): phosphatidylinositol 4,5-bisphosphate 3-kinase catalytic subunit beta isoform [K00922; EC 2.7.1.153]
- Pik3ca (114695335): phosphatidylinositol 4,5-bisphosphate 3-kinase catalytic subunit alpha isoform [K00922; EC 2.7.1.153]
- Plcg1 (114692579): 1-phosphatidylinositol 4,5-bisphosphate phosphodiesterase gamma-1 [K01116; EC 3.1.4.11]
- Ctnnb1 (114681270): catenin beta-1 isoform X1 [K02105]
- Calm3 (114681418): calmodulin-3 [K02183]
- Calml4 (114691640): calmodulin-like protein 4 isoform X2 [K02183]
- Calm1 (114705020): calmodulin-1 [K02183]
- Calml6 (114708260): LOW QUALITY PROTEIN: calmodulin-like protein 6 [K02183]
- 114708768: calmodulin-4-like [K02183]
- Calml3 (114708779): calmodulin-like protein 3 [K02183]
- Calm2 (114709209): calmodulin-2 [K02183]
- Ngf (114698577): beta-nerve growth factor [K02582]
- Ngfr (114692912): tumor necrosis factor receptor superfamily member 16 [K02583]
- Pik3r2 (114688966): phosphatidylinositol 3-kinase regulatory subunit beta isoform X1 [K02649]
- Pik3r1 (114703850): phosphatidylinositol 3-kinase regulatory subunit alpha isoform X1 [K02649]
- Pik3r3 (114706924): phosphatidylinositol 3-kinase regulatory subunit gamma isoform X1 [K02649]
- Prkca (114690439): protein kinase C alpha type [K02677; EC 2.7.11.13]
- 114685127: GTPase HRas-like [K02833]
- 114688488: GTPase HRas-like [K02833]
- 114693493: GTPase HRas-like [K02833]
- Hras (114693595): GTPase HRas isoform X1 [K02833]
- 114696553: GTPase HRas-like [K02833]
- F2r (114694648): proteinase-activated receptor 1 [K03914]
- 114702904: coagulation factor II (thrombin) receptor [K03914]
- Drd2 (114690236): D(2) dopamine receptor isoform X1 [K04145]
- Fpr1 (114685191): fMet-Leu-Phe receptor [K04172]
- F2rl3 (114709559): proteinase-activated receptor 4 [K04236]
- Pard3 (114705775): partitioning defective 3 homolog isoform X1 [K04237]
- Adora2a (114696483): adenosine receptor A2a [K04266]
- Adora2b (114682956): adenosine receptor A2b [K04267]
- P2ry1 (114707768): P2Y purinoceptor 1 [K04270]
- Lpar4 (114704891): lysophosphatidic acid receptor 4 [K04275]
- Cnr1 (114695438): LOW QUALITY PROTEIN: cannabinoid receptor 1 [K04277]
- Lpar1 (114683458): lysophosphatidic acid receptor 1 isoform X1 [K04289]
- 114682879: lysophosphatidic acid receptor 2 [K04291]
- 114686692: lysophosphatidic acid receptor 2 [K04291]
- Lpar3 (114698275): lysophosphatidic acid receptor 3 [K04294]
- Rapgef4 (114704477): rap guanine nucleotide exchange factor 4 isoform X1 [K04351]
- Rap1a (114707256): ras-related protein Rap-1A [K04353]
- Egf (114682692): pro-epidermal growth factor [K04357]
- Fgf18 (114683479): fibroblast growth factor 18 [K04358]
- Fgf22 (114684105): fibroblast growth factor 22 isoform X1 [K04358]
- Fgf9 (114693842): fibroblast growth factor 9 [K04358]
- Fgf20 (114695166): fibroblast growth factor 20 [K04358]
- Fgf3 (114695227): fibroblast growth factor 3 [K04358]
- Fgf4 (114695229): fibroblast growth factor 4 [K04358]
- Fgf5 (114695719): fibroblast growth factor 5 isoform X1 [K04358]
- Fgf17 (114698782): fibroblast growth factor 17 [K04358]
- Fgf6 (114701407): fibroblast growth factor 6 [K04358]
- Fgf10 (114704240): fibroblast growth factor 10 [K04358]
- Fgf16 (114704897): fibroblast growth factor 16 [K04358]
- Fgf8 (114708136): fibroblast growth factor 8 isoform X2 [K04358]
- Fgf7 (114709068): fibroblast growth factor 7 [K04358]
- Pdgfa (114682214): platelet-derived growth factor subunit A [K04359]
- Egfr (114705532): epidermal growth factor receptor isoform X1 [K04361; EC 2.7.10.1]
- Fgfr1 (114681341): fibroblast growth factor receptor 1 isoform X4 [K04362; EC 2.7.10.1]
- Pdgfra (114683759): platelet-derived growth factor receptor alpha isoform X1 [K04363; EC 2.7.10.1]
- Braf (114706830): LOW QUALITY PROTEIN: serine/threonine-protein kinase B-raf [K04365; EC 2.7.11.1]
- Raf1 (114689636): RAF proto-oncogene serine/threonine-protein kinase isoform X1 [K04366; EC 2.7.11.1]
- Map2k1 (114691497): dual specificity mitogen-activated protein kinase kinase 1 isoform X2 [K04368; EC 2.7.12.2]
- Map2k2 (114688121): dual specificity mitogen-activated protein kinase kinase 2 [K04369; EC 2.7.12.2]
- Mapk1 (114682732): mitogen-activated protein kinase 1 [K04371; EC 2.7.11.24]
- Mapk3 (114704332): mitogen-activated protein kinase 3 [K04371; EC 2.7.11.24]
- 114710523: mitogen-activated protein kinase 1-like [K04371; EC 2.7.11.24]
- Rac1 (114707535): ras-related C3 botulinum toxin substrate 1 isoform X1 [K04392]
- 114691309: cell division control protein 42 homolog [K04393]
- Cdc42 (114697206): cell division control protein 42 homolog isoform X1 [K04393]
- 114701275: cell division control protein 42 homolog [K04393]
- Map2k3 (114683276): dual specificity mitogen-activated protein kinase kinase 3 isoform X1 [K04432; EC 2.7.12.2]
- Map2k6 (114690458): dual specificity mitogen-activated protein kinase kinase 6 isoform X1 [K04433; EC 2.7.12.2]
- Crkl (114682714): crk-like protein [K04438]
- Crk (114691441): adapter molecule crk isoform X1 [K04438]
- 119088838: C-crk adapter molecule crk [K04438]
- Mapk12 (114693019): mitogen-activated protein kinase 12 [K04441; EC 2.7.11.24]
- Mapk11 (114693020): mitogen-activated protein kinase 11 isoform X5 [K04441; EC 2.7.11.24]
- Mapk13 (114706162): mitogen-activated protein kinase 13 [K04441; EC 2.7.11.24]
- Mapk14 (114706165): mitogen-activated protein kinase 14 isoform X1 [K04441; EC 2.7.11.24]
- Akt2 (114681524): RAC-beta serine/threonine-protein kinase isoform X1 [K04456; EC 2.7.11.1]
- Akt3 (114690660): RAC-gamma serine/threonine-protein kinase isoform X1 [K04456; EC 2.7.11.1]
- Akt1 (114703046): RAC-alpha serine/threonine-protein kinase [K04456; EC 2.7.11.1]
- 114700910: transforming protein RhoA-like [K04513]
- Rhoa (114705216): transforming protein RhoA [K04513]
- Ins (114695174): insulin [K04526]
- Insr (114683184): insulin receptor isoform X3 [K04527; EC 2.7.10.1]
- Gnao1 (114694517): guanine nucleotide-binding protein G(o) subunit alpha isoform X1 [K04534]
- Gnai3 (114699988): guanine nucleotide-binding protein G(i) subunit alpha [K04630]
- Gnai1 (114708228): guanine nucleotide-binding protein G(i) subunit alpha-1 [K04630]
- Gnai2 (114710969): guanine nucleotide-binding protein G(i) subunit alpha-2 [K04630]
- 114682025: neuroendocrine secretory protein 55-like [K04632]
- 114682029: guanine nucleotide-binding protein G(s) subunit alpha isoform X1 [K04632]
- 114696911: guanine nucleotide-binding protein G(q) subunit alpha [K04634]
- Id1 (114705578): DNA-binding protein inhibitor ID-1 isoform X1 [K04680]
- Igf1r (114695462): insulin-like growth factor 1 receptor [K05087; EC 2.7.10.1]
- Pdgfrb (114707365): LOW QUALITY PROTEIN: platelet-derived growth factor receptor beta [K05089; EC 2.7.10.1]
- Csf1r (114707382): macrophage colony-stimulating factor 1 receptor [K05090; EC 2.7.10.1]
- Kit (114683608): mast/stem cell growth factor receptor Kit isoform X1 [K05091; EC 2.7.10.1]
- Fgfr2 (114692385): fibroblast growth factor receptor 2 isoform X2 [K05093; EC 2.7.10.1]
- Fgfr3 (114694056): fibroblast growth factor receptor 3 isoform X4 [K05094; EC 2.7.10.1]
- Fgfr4 (114689359): fibroblast growth factor receptor 4 [K05095; EC 2.7.10.1]
- Flt1 (114699134): vascular endothelial growth factor receptor 1 [K05096; EC 2.7.10.1]
- Flt4 (114681497): LOW QUALITY PROTEIN: vascular endothelial growth factor receptor 3 [K05097; EC 2.7.10.1]
- Kdr (114683507): vascular endothelial growth factor receptor 2 [K05098; EC 2.7.10.1]
- Met (114694721): hepatocyte growth factor receptor isoform X1 [K05099; EC 2.7.10.1]
- Epha2 (114700875): ephrin type-A receptor 2 isoform X1 [K05103; EC 2.7.10.1]
- Tek (114693771): angiopoietin-1 receptor isoform X1 [K05121; EC 2.7.10.1]
- Grin1 (114692778): glutamate receptor ionotropic, NMDA 1 isoform X1 [K05208]
- Grin2a (114695532): glutamate receptor ionotropic, NMDA 2A [K05209]
- Grin2b (114695020): glutamate receptor ionotropic, NMDA 2B [K05210]
- Vegfa (114705300): vascular endothelial growth factor A isoform X1 [K05448]
- Vegfc (114683909): vascular endothelial growth factor C [K05449]
- Vegfd (114705711): vascular endothelial growth factor D isoform X1 [K05449]
- Pdgfc (114700491): platelet-derived growth factor C isoform X1 [K05450]
- Pdgfd (114708007): platelet-derived growth factor D isoform X1 [K05450]
- Csf1 (114700000): macrophage colony-stimulating factor 1 isoform X1 [K05453]
- Igf1 (114700619): insulin-like growth factor I isoform X2 [K05459]
- Hgf (114687327): LOW QUALITY PROTEIN: hepatocyte growth factor [K05460]
- Kitlg (114707287): kit ligand isoform X1 [K05461]
- Efna2 (114684134): ephrin-A2 [K05462]
- Efna5 (114696332): ephrin-A5 isoform X1 [K05462]
- Efna4 (114707913): LOW QUALITY PROTEIN: ephrin-A4 [K05462]
- Efna1 (114707937): ephrin-A1 isoform X1 [K05462]
- Efna3 (114707941): ephrin-A3 isoform X1 [K05462]
- Angpt1 (114699932): angiopoietin-1 isoform X1 [K05465]
- Angpt2 (114701876): angiopoietin-2 [K05466]
- Angpt4 (114705549): angiopoietin-4 [K05467]
- Magi2 (114681570): membrane-associated guanylate kinase, WW and PDZ domain-containing protein 2 isoform X12 [K05629]
- Magi1 (114681584): membrane-associated guanylate kinase, WW and PDZ domain-containing protein 1 isoform X1 [K05631]
- 114683440: cadherin 1, type 1, E-cadherin [K05689]
- Ctnnd1 (114710101): catenin delta-1 isoform X5 [K05690]
- Actg1 (114680598): LOW QUALITY PROTEIN: actin, cytoplasmic 2 [K05692]
- 114684256: actin, cytoplasmic 2-like [K05692]
- Actb (114705499): actin, cytoplasmic 1 [K05692]
- Afdn (114691342): afadin isoform X1 [K05702]
- Src (114681835): proto-oncogene tyrosine-protein kinase Src isoform X1 [K05704; EC 2.7.10.2]
- Itgal (114704367): integrin alpha-L isoform X1 [K05718]
- Itgb1 (114705780): integrin beta-1 isoform X1 [K05719]
- Bcar1 (114709099): breast cancer anti-estrogen resistance protein 1 isoform X1 [K05726]
- Vav2 (114684216): guanine nucleotide exchange factor VAV2 isoform X4 [K05730]
- Vav1 (114686543): proto-oncogene vav [K05730]
- Vav3 (114699957): guanine nucleotide exchange factor VAV3 isoform X1 [K05730]
- Tiam1 (114698453): LOW QUALITY PROTEIN: T-lymphoma invasion and metastasis-inducing protein 1 [K05731]
- Enah (114684426): protein enabled homolog isoform X1 [K05746]
- Pfn1 (114686334): profilin-1 [K05759]
- Pfn3 (114689539): profilin-3 [K05759]
- Pfn4 (114697234): profilin-4 [K05759]
- Pfn2 (114701951): profilin-2 isoform X1 [K05759]
- 114706479: profilin-2-like [K05759]
- 119087513: profilin-1-like [K05759]
- Plcb3 (114680674): LOW QUALITY PROTEIN: 1-phosphatidylinositol 4,5-bisphosphate phosphodiesterase beta-3 [K05858; EC 3.1.4.11]
- Plcb4 (114703666): 1-phosphatidylinositol 4,5-bisphosphate phosphodiesterase beta-4 isoform X2 [K05858; EC 3.1.4.11]
- Plcb1 (114703672): 1-phosphatidylinositol 4,5-bisphosphate phosphodiesterase beta-1 isoform X1 [K05858; EC 3.1.4.11]
- Plcb2 (114705921): 1-phosphatidylinositol 4,5-bisphosphate phosphodiesterase beta-2 [K05858; EC 3.1.4.11]
- Plce1 (114702463): LOW QUALITY PROTEIN: 1-phosphatidylinositol 4,5-bisphosphate phosphodiesterase epsilon-1 [K05860; EC 3.1.4.11]
- Prkci (114695317): protein kinase C iota type isoform X1 [K06069; EC 2.7.11.13]
- Prkd2 (114681434): serine/threonine-protein kinase D2 [K06070; EC 2.7.11.13]
- 114683572: protein kinase D [K06070; EC 2.7.11.13]
- 114695785: protein kinase D [K06070; EC 2.7.11.13]
- Prkd1 (114704466): serine/threonine-protein kinase D1 isoform X1 [K06070; EC 2.7.11.13]
- Farp2 (114707784): FERM, RhoGEF and pleckstrin domain protein 2 [K06082]
- Pard6a (114681065): partitioning defective 6 homolog alpha isoform X1 [K06093]
- Pard6b (114692673): partitioning defective 6 homolog beta [K06093]
- Pard6g (114694904): partitioning defective 6 homolog gamma [K06093]
- Magi3 (114684775): membrane-associated guanylate kinase-related [K06112]
- Tln2 (114689981): talin-2 [K06271]
- Tln1 (114703205): LOW QUALITY PROTEIN: talin-1 [K06271]
- Vasp (114709870): vasodilator-stimulated phosphoprotein isoform X1 [K06274]
- Rapgef1 (114702763): rap guanine nucleotide exchange factor 1 isoform X1 [K06277]
- 114704404: integrin alpha-M [K06461]
- Itgb2 (114696529): integrin beta-2 [K06464]
- 114700344: integrin beta-2-like protein isoform X1 [K06464]
- Itga2b (114702233): LOW QUALITY PROTEIN: integrin alpha-IIb [K06476]
- Itgb3 (114702284): integrin beta-3 [K06493]
- Lcp2 (114710653): lymphocyte cytosolic protein 2 isoform X1 [K07361]
- Lat (114700306): linker for activation of T-cells family member 1 isoform X1 [K07362]
- Kras (114708477): GTPase KRas isoform X2 [K07827]
- Nras (114698582): GTPase NRas [K07828]
- Rras (114687180): ras-related protein R-Ras isoform X1 [K07829]
- Mras (114693556): ras-related protein M-Ras isoform X2 [K07831]
- Rala (114685433): ras-related protein Ral-A [K07834]
- 114680725: Ras-related protein Ral-B [K07835]
- Ralb (114700234): ras-related protein Ral-B [K07835]
- Rap1b (114693311): ras-related protein Rap-1b [K07836]
- Rac2 (114694231): ras-related C3 botulinum toxin substrate 2 [K07860]
- Rac3 (114680645): ras-related C3 botulinum toxin substrate 3 isoform X1 [K07861]
- Sipa1 (114682105): LOW QUALITY PROTEIN: signal-induced proliferation-associated protein 1 [K08013]
- Rapgef3 (114708554): rap guanine nucleotide exchange factor 3 [K08014]
- Rassf5 (114698056): LOW QUALITY PROTEIN: ras association domain-containing protein 5 [K08015]
- Rapgef2 (114700477): rap guanine nucleotide exchange factor 2 isoform X1 [K08018]
- Rapgef5 (114701027): Rap guanine nucleotide exchange factor 5 [K08019]
- Rapgef6 (114700396): Rap guanine nucleotide exchange factor 6 [K08020]
- Adcy1 (114693962): adenylate cyclase type 1 [K08041; EC 4.6.1.1]
- Adcy2 (114696121): adenylate cyclase type 2 isoform X1 [K08042; EC 4.6.1.1]
- Adcy3 (114697107): adenylate cyclase type 3 isoform X1 [K08043; EC 4.6.1.1]
- Adcy4 (114708701): adenylate cyclase type 4 [K08044; EC 4.6.1.1]
- Adcy5 (114704841): LOW QUALITY PROTEIN: adenylate cyclase type 5 [K08045; EC 4.6.1.1]
- Adcy6 (114708522): adenylate cyclase type 6 isoform X1 [K08046; EC 4.6.1.1]
- Adcy7 (114708501): LOW QUALITY PROTEIN: adenylate cyclase type 7 [K08047; EC 4.6.1.1]
- Adcy8 (114697724): adenylate cyclase type 8 isoform X1 [K08048; EC 4.6.1.1]
- Adcy9 (114710615): adenylate cyclase type 9 isoform X1 [K08049; EC 4.6.1.1]
- Lpar5 (114708819): lysophosphatidic acid receptor 5 [K08390]
- Ralgds (114702785): ral guanine nucleotide dissociation stimulator isoform X1 [K08732]
- Rasgrp2 (114680696): RAS guanyl-releasing protein 2 isoform X1 [K12361]
- Rasgrp3 (114695916): ras guanyl-releasing protein 3 isoform X1 [K12362]
- Thbs1 (114705915): LOW QUALITY PROTEIN: thrombospondin-1 [K16857]
- Vegfb (114680692): vascular endothelial growth factor B isoform X1 [K16858]
- Pgf (114698087): placenta growth factor isoform X1 [K16859]
- Pdgfb (114694276): platelet-derived growth factor subunit B isoform X1 [K17386]
- Dock4 (114695078): dedicator of cytokinesis protein 4 [K17697]
- Fyb1 (114697345): LOW QUALITY PROTEIN: FYN-binding protein 1 [K17698]
- Skap1 (114692932): src kinase associated phosphoprotein 1 [K17699]
- Rap1gap (114697201): RAP1 GTPase activating protein 1 [K17700]
- Sipa1l1 (114698587): signal-induced proliferation-associated 1 like protein 1 [K17701]
- Sipa1l2 (114707159): signal-induced proliferation-associated 1 like protein 2 [K17702]
- Sipa1l3 (114684994): signal-induced proliferation-associated 1 like protein 3 [K17703]
- Krit1 (114688163): Krev interaction trapped protein 1 [K17705]
- Rgs14 (114689229): regulator of G-protein signaling 14 [K17706]
- Fgf1 (114708354): fibroblast growth factor 1 isoform X1 [K18496]
- Fgf2 (114707170): fibroblast growth factor 2 isoform X1 [K18497]
- Prkcz (114708277): LOW QUALITY PROTEIN: protein kinase C zeta type [K18952; EC 2.7.11.13]
- Prkcb (114692203): protein kinase C beta type isoform X1 [K19662; EC 2.7.11.13]
- Prkcg (114687523): protein kinase C gamma type [K19663; EC 2.7.11.13]
- Fgf23 (114701473): fibroblast growth factor 23 [K22428]
- Fgf21 (114684727): fibroblast growth factor 21 [K22429]
- Fgf19 (114695237): fibroblast growth factor 19 [K22603]
- Evl (114701908): ena/VASP-like protein isoform X1 [K23487]

This pathway is Rap1 signaling pathway - Peromyscus leucopus (white-footed mouse).
KEGG pathway pleu04015
Class: Environmental Information Processing > Signal transduction
